Pathway: Thiamine metabolism - Ampullimonas aquatilis
KEGG pathway aaqa00730
Organism: Ampullimonas aquatilis (Prokaryotes > Bacteria > Betaproteobacteria > Ampullimonas)
Derived from the reference map by orthology, which does not show that the pathway is active here.
Only part of this genome's gene assignments is listed here.
Class: Metabolism > Metabolism of cofactors and vitamins

Reactions:
  Aminoimidazole ribotide => 4-Amino-2-methyl-5-(phosphooxymethyl)pyrimidine. Aminoimidazole ribotide + S-Adenosyl-L-methionine <=> 4-Amino-2-methyl-5-(phosphooxymethyl)pyrimidine + 5'-Deoxyadenosine + L-Methionine + Formate + CO (R03472, EC 4.1.99.17). Catalysed by phosphomethylpyrimidine synthase: thiC (ACMYR3_12665).
  Thiamin monophosphate => Thiamin diphosphate. ATP + Thiamin monophosphate <=> ADP + Thiamin diphosphate (R00617, EC 2.7.4.16). Catalysed by thiamine-monophosphate kinase: thiL (ACMYR3_14535).
